External stimuli response > pathogen > pattern-triggered immunity (PTI) network > bacterial elicitor response > FLS2-BAK1 flagellin receptor complex > dynamically associated protein kinase (BIK1)
Calamus simplicifolius, MapMan bin assignment (PLAZA 5.0)

Identifier: 26.9.1.1.1.3
Parent bin: External stimuli response > pathogen > pattern-triggered immunity (PTI) network > bacterial elicitor response > FLS2-BAK1 flagellin receptor complex

Genes assigned to this bin (4):
CALSI_Maker00014842, CALSI_Maker00047779, CALSI_Maker00024708, CALSI_Maker00020786
